Organism: Oryza sativa ssp. indica
Source: MapMan bin assignment (PLAZA 5.0)

Genes assigned to this bin (3):
- OsR498G0100968000.01
- OsR498G0100968500.01
- OsR498G0509739800.01

MapMan bin: Protein homeostasis > ubiquitin-proteasome system > ubiquitin-fold protein conjugation > Cullin-based ubiquitylation complexes > SKP1-CUL1-FBX (SCF) E3 ubiquitin ligase complexes > scaffold component CUL1/CUL2
Identifier: 19.2.2.8.1.1
Parent bin: Protein homeostasis > ubiquitin-proteasome system > ubiquitin-fold protein conjugation > Cullin-based ubiquitylation complexes > SKP1-CUL1-FBX (SCF) E3 ubiquitin ligase complexes
